Nutrient uptake > metal homeostasis > copper > uptake transport
Asparagus officinalis, MapMan bin assignment (PLAZA 5.0)

Identifier: 25.4.3.2
Parent bin: Nutrient uptake > metal homeostasis > copper
Child terms with annotated genes: Nutrient uptake > metal homeostasis > copper > uptake transport > copper transporter (COPT) (3); Nutrient uptake > metal homeostasis > copper > uptake transport > copper chaperone (CCH) (3)

Nutrient uptake > metal homeostasis > copper > uptake transport > copper transporter (COPT) (3):
evm.TU.AsparagusV1_02.68.V1.1, evm.TU.AsparagusV1_03.1070.V1.1, evm.TU.AsparagusV1_07.98.V1.1

Nutrient uptake > metal homeostasis > copper > uptake transport > copper chaperone (CCH) (3):
- evm.TU.AsparagusV1_09.20.V1.1
- evm.TU.AsparagusV1_02.845.V1.1
- evm.TU.AsparagusV1_09.19.V1.1
